Transport, Outer Membrane Porin in Paenibacillus catalpae CGMCC 1 10784
Subsystem of EMBL GEMs Paenibacillus catalpae CGMCC 1 10784, a genome-scale metabolic model of Paenibacillus catalpae CGMCC 1 10784. It holds 73 reactions and 2 genes.
The model file names no subsystems; reactions are grouped by the subsystem or pathway that their identifiers have in BiGG, VMH, KEGG or MetaCyc, so a group may be only a fragment of its pathway.

1. 23cAMP transport via diffusion (extracellular to periplasm) (23CAMPtex)
   2',3'-Cyclic AMP [extracellular space] <-> 2',3'-Cyclic AMP [periplasm]

2. 23cCMP transport via diffusion (extracellular to periplasm) (23CCMPtex)
   2',3'-Cyclic CMP [extracellular space] <-> 2',3'-Cyclic CMP [periplasm]

3. 23cGMP transport via diffusion (extracellular to periplasm) (23CGMPtex)
   2',3'-Cyclic GMP [extracellular space] <-> 2',3'-Cyclic GMP [periplasm]

4. 23cUMP transport via diffusion (extracellular to periplasm) (23CUMPtex)
   2',3'-Cyclic UMP [extracellular space] <-> 2',3'-Cyclic UMP [periplasm]

5. LalaDgluMdapDala (pentapeptide) transport via diffusion (extracellular to periplasm) (4PEPTtex)
   L-alanine-D-glutamate-meso-2,6-diaminoheptanedioate-D-alanine [extracellular space] <-> L-alanine-D-glutamate-meso-2,6-diaminoheptanedioate-D-alanine [periplasm]

6. N-Acetyl-D-glucosamine transport via diffusion (extracellular to periplasm) (ACGAtex)
   N-Acetyl-D-glucosamine [extracellular space] <-> N-Acetyl-D-glucosamine [periplasm]

7. Acetate transport via diffusion (extracellular to periplasm) (ACtex)
   Acetate [extracellular space] <-> Acetate [periplasm]
   Genes: WP_091190853.1

8. Adenine transport via diffusion (extracellular to periplasm) (ADEtex)
   Adenine [extracellular space] <-> Adenine [periplasm]

9. GlcNAc-anhMurNAc transport via diffusion (extracellular to periplasm) (ANHGMtex)
   N-Acetyl-D-glucosamine(anhydrous)N-Acetylmuramic acid [extracellular space] <-> N-Acetyl-D-glucosamine(anhydrous)N-Acetylmuramic acid [periplasm]

10. L-arabinose transport via diffusion (extracellular to periplasm) (ARBtex)
   L-Arabinose [extracellular space] <-> L-Arabinose [periplasm]

11. Arbutin transport via diffusion (extracellular to periplasm) (ARBTtex)
   Arbutin [extracellular space] -> Arbutin [periplasm]

12. L-ascorbate transport via diffusion (extracellular to periplasm) (ASCBtex)
   L-Ascorbate [extracellular space] <-> L-Ascorbate [periplasm]

13. Butanesulfonate transport via diffusion (extracellular to periplasm) (BUTSO3tex)
   Butanesulfonate [extracellular space] <-> Butanesulfonate [periplasm]
   Genes: WP_091190853.1

14. Butyrate transport via diffusion (extracellular to periplasm) (BUTtex)
   Butyrate (n-C4:0) [extracellular space] <-> Butyrate (n-C4:0) [periplasm]
   Genes: WP_091190853.1

15. Calcium (Ca+2) transport via diffusion (extracellular to periplasm) (CA2tex), EC 3.6.3.8
   Calcium [extracellular space] <-> Calcium [periplasm]
   Genes: WP_091190853.1

16. Cadmium (Cd+2) transport via diffusion (extracellular to periplasm) (CD2tex)
   Cadmium [extracellular space] <-> Cadmium [periplasm]
   Genes: WP_091190853.1

17. L-Cysteinylglycine transport via diffusion (extracellular to periplasm) (CGLYtex)
   Cys-Gly [extracellular space] <-> Cys-Gly [periplasm]

18. Cellobiose transport transport via diffusion extracellular to periplasm (CLBtex)
   Cellobiose [extracellular space] <-> Cellobiose [periplasm]
   Genes: WP_091184520.1

19. Cellobiose transport via permease (CLBtpp)
   Cellobiose [periplasm] -> Cellobiose [cytosol]

20. Chloride (Cl-1) transport via diffusion (extracellular to periplasm) (CLtex)
   Chloride [extracellular space] <-> Chloride [periplasm]
   Genes: WP_091190853.1

21. CO2 transport via diffusion (extracellular to periplasm) (CO2tex)
   CO2 [extracellular space] <-> CO2 [periplasm]
   Genes: WP_091190853.1

22. Copper (Cu+2) transport via diffusion (extracellular to periplasm) (CU2tex)
   Cu2+ [extracellular space] <-> Cu2+ [periplasm]
   Genes: WP_091190853.1

23. Copper (Cu+1) transport via diffusion (extracellular to periplasm) (CUtex)
   Cu+ [extracellular space] <-> Cu+ [periplasm]
   Genes: WP_091190853.1

24. L-cysteine transport via diffusion (extracellular to periplasm) (CYStex)
   L-Cysteine [extracellular space] <-> L-Cysteine [periplasm]

25. Cytidine transport via diffusion (extracellular to periplasm) (CYTDtex)
   Cytidine [extracellular space] <-> Cytidine [periplasm]

26. D-arabinose transport via diffusion (extracellular to periplasm) (DARBtex)
   D Arabinose [extracellular space] <-> D Arabinose [periplasm]
   Genes: WP_091184520.1

27. Ethanesulfonate transport via diffusion (extracellular to periplasm) (ETHSO3tex)
   Ethanesulfonate [extracellular space] <-> Ethanesulfonate [periplasm]
   Genes: WP_091190853.1

28. Ethanol transport via diffusion (extracellular to periplasm) (ETOHtex)
   Ethanol [extracellular space] <-> Ethanol [periplasm]
   Genes: WP_091190853.1

29. Iron (II) transport via diffusion (extracellular to periplasm) (FE2tex)
   Fe2+ [extracellular space] <-> Fe2+ [periplasm]
   Genes: WP_091190853.1

30. Iron (III) transport via diffusion (extracellular to periplasm) (FE3tex)
   Fe3+ [extracellular space] <-> Fe3+ [periplasm]
   Genes: WP_091190853.1

31. Formate transport via diffusion (extracellular to periplasm) (FORtex)
   Formate [extracellular space] <-> Formate [periplasm]
   Genes: WP_091190853.1

32. Glycero-3-phosphocholine transport via diffusion (extracellular to periplasm) (G3PCtex)
   Sn-Glycero-3-phosphocholine [extracellular space] <-> Sn-Glycero-3-phosphocholine [periplasm]

33. Glycero-3-phospho-1-inositol transport via diffusion (extracellular to periplasm) (G3PItex)
   Sn-Glycero-3-phospho-1-inositol [extracellular space] <-> Sn-Glycero-3-phospho-1-inositol [periplasm]

34. Glycerophosphserine transport via diffusion (extracellular to periplasm) (G3PStex)
   Glycerophosphoserine [extracellular space] <-> Glycerophosphoserine [periplasm]

35. L-galactonate transport via diffusion (extracellular to periplasm) (GALCTNLtex)
   L-Galactonate [extracellular space] <-> L-Galactonate [periplasm]

36. D-galacturonate transport via diffusion (extracellular to periplasm) (GALURtex)
   D-Galacturonate [extracellular space] <-> D-Galacturonate [periplasm]
   Genes: WP_091190853.1

37. D-glucuronat transport via diffusion (extracellular to periplasm) (GLCURtex)
   D-Glucuronate [extracellular space] <-> D-Glucuronate [periplasm]
   Genes: WP_091190853.1

38. Glycerol transport via diffusion (extracellular to periplasm) (GLYCtex)
   Glycerol [extracellular space] <-> Glycerol [periplasm]
   Genes: WP_091190853.1

39. Guanosine transport via diffusion (extracellular to periplasm) (GSNtex)
   Guanosine [extracellular space] <-> Guanosine [periplasm]

40. H2O transport via diffusion (extracellular to periplasm) (H2Otex)
   H2O [extracellular space] <-> H2O [periplasm]
   Genes: WP_091190853.1 (can also be spontaneous)

41. Hydrogen transport via diffusion (extracellular to periplasm) (H2tex)
   H2 [extracellular space] <-> H2 [periplasm]
   Genes: WP_091190853.1

42. Proton transport via diffusion (extracellular to periplasm) (Htex)
   H+ [extracellular space] <-> H+ [periplasm]
   Genes: WP_091190853.1

43. Hypoxanthine transport via diffusion (extracellular to periplasm) (HYXNtex)
   Hypoxanthine [extracellular space] <-> Hypoxanthine [periplasm]
   Genes: WP_091190853.1

44. Isethionate transport via diffusion (extracellular to periplasm) (ISETACtex)
   Isethionic acid [extracellular space] <-> Isethionic acid [periplasm]
   Genes: WP_091190853.1

45. Potassium transport via diffusion (extracellular to periplasm) (Ktex)
   Potassium [extracellular space] <-> Potassium [periplasm]
   Genes: WP_091190853.1

46. L-leucine transport via diffusion (extracellular to periplasm) (LEUtex)
   L-Leucine [extracellular space] <-> L-Leucine [periplasm]
   Genes: WP_091190853.1

47. L-lysine transport via diffusion (extracellular to periplasm) (LYStex)
   L-Lysine [extracellular space] <-> L-Lysine [periplasm]
   Genes: WP_091190853.1

48. Methanol transport via diffusion (extracellular to periplasm) (MEOHtex)
   Methanol [extracellular space] <-> Methanol [periplasm]
   Genes: WP_091190853.1

49. Magnesium (Mg+2) transport via diffusion (extracellular to periplasm) (MG2tex)
   Magnesium [extracellular space] <-> Magnesium [periplasm]
   Genes: WP_091190853.1

50. Molybdate transport via diffusion (extracellular to periplasm) (MOBDtex)
   Molybdate [extracellular space] <-> Molybdate [periplasm]
   Genes: WP_091190853.1

51. Methanesulfonate transport via diffusion (extracellular to periplasm) (MSO3tex)
   Methanesulfonate [extracellular space] <-> Methanesulfonate [periplasm]
   Genes: WP_091190853.1

52. Sodium transport via diffusion (extracellular to periplasm) (NAtex)
   Sodium [extracellular space] <-> Sodium [periplasm]
   Genes: WP_091190853.1

53. Ammonia transport via diffusion (extracellular to periplasm) (NH4tex)
   Ammonium [extracellular space] <-> Ammonium [periplasm]
   Genes: WP_091190853.1 (can also be spontaneous)

54. Nickel transport via diffusion (extracellular to periplasm) (NI2tex)
   Nickel [extracellular space] <-> Nickel [periplasm]
   Genes: WP_091190853.1

55. Nitrite transport via diffusion (extracellular to periplasm) (NO2tex)
   Nitrite [extracellular space] <-> Nitrite [periplasm]
   Genes: WP_091190853.1

56. Nitrate transport via diffusion (extracellular to periplasm) (NO3tex)
   Nitrate [extracellular space] <-> Nitrate [periplasm]
   Genes: WP_091190853.1

57. Phosphate transport via diffusion (extracellular to periplasm) (PItex)
   Phosphate [extracellular space] <-> Phosphate [periplasm]
   Genes: WP_091190853.1

58. Propionate transport via diffusion (PPAtex)
   Propionate (n-C3:0) [extracellular space] <-> Propionate (n-C3:0) [periplasm]
   Genes: WP_091190853.1

59. L-Prolinylglycine transport via diffusion (extracellular to periplasm) (PROGLYtex)
   L-Prolinylglycine [extracellular space] <-> L-Prolinylglycine [periplasm]

60. Putrescine transport via diffusion (extracellular to periplasm) (PTRCtex)
   Putrescine [extracellular space] <-> Putrescine [periplasm]

61. Pyruvate transport via diffusion (extracellular to periplasm) (PYRtex)
   Pyruvate [extracellular space] <-> Pyruvate [periplasm]
   Genes: WP_091190853.1

62. Raffinose transport transport via diffusion extracellular to periplasm (RAFFtex)
   Raffinose [extracellular space] <-> Raffinose [periplasm]
   Genes: WP_091184520.1

63. Ribose transport via diffusion (extracellular to periplasm) (RIBtex)
   D-Ribose [extracellular space] <-> D-Ribose [periplasm]

64. Salicin transport transport via diffusion extracellular to periplasm (SALCNtex)
   Salicin [extracellular space] <-> Salicin [periplasm]
   Genes: WP_091184520.1

65. Sulfite transport via diffusion (extracellular to periplasm) (SO3tex)
   Sulfite [extracellular space] <-> Sulfite [periplasm]
   Genes: WP_091190853.1

66. Sulfate transport via diffusion (extracellular to periplasm) (SO4tex)
   Sulfate [extracellular space] <-> Sulfate [periplasm]
   Genes: WP_091190853.1

67. Sulfoaceate transport via diffusion (extracellular to periplasm) (SULFACtex)
   Sulfoacetate [extracellular space] <-> Sulfoacetate [periplasm]
   Genes: WP_091190853.1

68. Taurine transport via diffusion (extracellular to periplasm) (TAURtex)
   Taurine [extracellular space] <-> Taurine [periplasm]
   Genes: WP_091190853.1

69. Thiosulfate transport via diffusion (extracellular to periplasm) (TSULtex)
   Thiosulfate [extracellular space] <-> Thiosulfate [periplasm]
   Genes: WP_091190853.1

70. Uracil transport via diffusion (extracellular to periplasm) (URAtex)
   Uracil [extracellular space] <-> Uracil [periplasm]

71. Urea transport via diffusion (extracellular to periplasm) (UREAtex)
   Urea [extracellular space] <-> Urea [periplasm]

72. L-valine transport via diffusion (extracellular to periplasm) (VALtex)
   L-Valine [extracellular space] <-> L-Valine [periplasm]
   Genes: WP_091190853.1

73. D-xylose transport via diffusion (extracellular to periplasm) (XYLtex)
   D-Xylose [extracellular space] <-> D-Xylose [periplasm]